Organism: Chlamydomonas reinhardtii
Source: MapMan bin assignment (PLAZA 5.0)

Genes assigned to this bin (1):
- CHLRE_12g512700v5 (uncharacterized protein)

MapMan bin: RNA biosynthesis > RNA polymerase II-dependent transcription > transcription initiation > TFIIe basal transcription factor heterodimer > subunit beta
Identifier: 15.3.3.3.2
Parent bin: RNA biosynthesis > RNA polymerase II-dependent transcription > transcription initiation > TFIIe basal transcription factor heterodimer
